Dimethylallyl diphosphate biosynthesis in Saccharothrix tamanrassetensis

Class: Isoprenoid biosynthesis. Proteins placed by automatic annotation (unreviewed entries).

Sub-pathway: dimethylallyl diphosphate from (2E)-4-hydroxy-3-methylbutenyl diphosphate
Step 1 of 1: 4-hydroxy-3-methylbut-2-enyl diphosphate reductase (EC 1.17.7.4). Genes: ispH (FHS29_003499, A0A841CMY0)
  isopentenyl diphosphate + 2 oxidized [2Fe-2S]-[ferredoxin] + H2O = (2E)-4-hydroxy-3-methylbut-2-enyl diphosphate + 2 reduced [2Fe-2S]-[ferredoxin] + 2 H(+) [RHEA:24488]
  dimethylallyl diphosphate + 2 oxidized [2Fe-2S]-[ferredoxin] + H2O = (2E)-4-hydroxy-3-methylbut-2-enyl diphosphate + 2 reduced [2Fe-2S]-[ferredoxin] + 2 H(+) [RHEA:24825]
Step 1 of 1: 4-hydroxy-3-methylbut-2-enyl diphosphate reductase (EC 1.17.7.4). Genes: ispH (FHS29_002827, A0A841CFY3), ispH (FHS29_003900, A0A841CMJ2)
  dimethylallyl diphosphate + 2 oxidized [2Fe-2S]-[ferredoxin] + H2O = (2E)-4-hydroxy-3-methylbut-2-enyl diphosphate + 2 reduced [2Fe-2S]-[ferredoxin] + 2 H(+) [RHEA:24825]
  isopentenyl diphosphate + 2 oxidized [2Fe-2S]-[ferredoxin] + H2O = (2E)-4-hydroxy-3-methylbut-2-enyl diphosphate + 2 reduced [2Fe-2S]-[ferredoxin] + 2 H(+) [RHEA:24488]

Sub-pathway: dimethylallyl diphosphate from isopentenyl diphosphate
Step 1 of 1: isopentenyl-diphosphate Delta-isomerase (EC 5.3.3.2). Genes: idi (FHS29_005792, A0A841CKZ6)
  isopentenyl diphosphate = dimethylallyl diphosphate [RHEA:23284]
